Organism: Caulobacter vibrioides OR37. Proteins placed by automatic annotation (unreviewed entries).

Member: anhydro-N-acetylmuramic acid kinase (EC 2.7.1.170). Genes: anmK (OR37_00215, R0D5V0)
  1,6-anhydro-N-acetyl-beta-muramate + ATP + H2O = N-acetyl-D-muramate 6-phosphate + ADP + H(+) [RHEA:24952]

Pathway: 1,6-anhydro-N-acetylmuramate degradation (amino-sugar metabolism) in Caulobacter vibrioides OR37.
